Organism: Methanococcoides burtonii DSM 6242. Proteins placed by automatic annotation (unreviewed entries).

Member: pyridoxal 5'-phosphate synthase (glutamine hydrolyzing) (EC 4.3.3.6). Genes: pdxS (Mbur_0421, Q12YR7)
  aldehydo-D-ribose 5-phosphate + D-glyceraldehyde 3-phosphate + L-glutamine = pyridoxal 5'-phosphate + L-glutamate + phosphate + 3 H2O + H(+) [RHEA:31507]

Pathway: pyridoxal 5'-phosphate biosynthesis (cofactor biosynthesis) in Methanococcoides burtonii DSM 6242.
